Glycerol degradation via glycerol kinase pathway in Rhodococcus equi 103S

Class: Polyol metabolism. Proteins placed by automatic annotation (unreviewed entries).

Sub-pathway: sn-glycerol 3-phosphate from glycerol
Step 1 of 1: glycerol kinase (EC 2.7.1.30). Genes: glpK (REQ_34120, A0A3S5YA40)
  glycerol + ATP = sn-glycerol 3-phosphate + ADP + H(+) [RHEA:21644]
